A KEGG organism pathway
Organism: Hymenobacter sublimis (Prokaryotes > Bacteria > Bacteroidota > Hymenobacter)
The steps and any description are KEGG's general ones. This genome's genes are matched to them by orthology.
Only part of this genome's gene assignments is listed here.

Reaction sequence 1 (genes listed for only part of it)
1) Pyruvate => (R)-2-Methylmalate. Reaction R07399.
2) (R)-2-Methylmalate <=> 2-Methylmaleate. (R)-2-Methylmalate <=> 2-Methylmaleate + H2O (R03896, EC 4.2.1.35). Catalysed by 3-isopropylmalate/(R)-2-methylmalate dehydratase large subunit: leuC (MWH26_11920); 3-isopropylmalate/(R)-2-methylmalate dehydratase small subunit: leuD (MWH26_11925).
3) 2-Methylmaleate <=> D-erythro-3-Methylmalate. 2-Methylmaleate + H2O <=> D-erythro-3-Methylmalate (R03898, EC 4.2.1.35). Catalysed by 3-isopropylmalate/(R)-2-methylmalate dehydratase large subunit: leuC; 3-isopropylmalate/(R)-2-methylmalate dehydratase small subunit: leuD.
4) D-erythro-3-Methylmalate <=> 2-Oxobutanoate. 2-Oxobutanoate + CO2 + NADH + H+ <=> D-erythro-3-Methylmalate + NAD+ (R00994, EC 1.1.1.85). Catalysed by 3-isopropylmalate dehydrogenase: leuB (MWH26_11930).

Further reactions
- Itaconate <=> Itaconyl-CoA. ATP + Itaconate + CoA <=> ADP + Orthophosphate + Itaconyl-CoA (R02404, EC 6.2.1.5). Catalysed by succinyl-CoA synthetase alpha subunit: sucD (MWH26_01970); succinyl-CoA synthetase beta subunit: sucC (MWH26_04490).

Name of this pathway: C5-Branched dibasic acid metabolism - Hymenobacter sublimis
KEGG pathway hsb00660
Class: Metabolism > Carbohydrate metabolism
